Organism: Baryphthengus martii. Proteins placed by automatic annotation (unreviewed entries).

Other members. Genes: Cyp7a1 (BARMAR_R04099, A0A7K9EIR4)

Pathway: bile acid biosynthesis (lipid metabolism) in Baryphthengus martii.
